# Phosphotransferase system (PTS) - Pandoraea fibrosis
KEGG pathway pfib02060
Organism: Pandoraea fibrosis (Prokaryotes > Bacteria > Betaproteobacteria > Pandoraea)
Genes are placed on KEGG's reference pathway by orthology. The organism may not use every step.
Class: Environmental Information Processing > Membrane transport

## Interactions and regulation (reference wiring, genes placed by orthology)
* ptsP activates PI93_002340 [ptsH] by phosphorylation.
* PI93_002340 [ptsH] activates PI93_002335 [manXa] by phosphorylation.
* PI93_002335 [manXa] is linked to D-Mannose 6-phosphate (relation type not given).
* D-Mannose is linked to PI93_002335 [manXa] (relation type not given).
* Nitrogen is linked to ptsN (relation type not given).

## Genes
* ptsP (PI93_002345): phosphoenolpyruvate--protein phosphotransferase [K08483; EC 2.7.3.9]
* PI93_002340: HPr family phosphocarrier protein [K02784]
* PI93_002335: PTS sugar transporter subunit IIB [K02793; EC 2.7.1.191]
* ptsN (PI93_002655): PTS IIA-like nitrogen regulatory protein PtsN [K02806; EC 2.7.1.-]
